Pathway: Valine, leucine and isoleucine biosynthesis - Domibacillus sp. DTU_2020_1001157_1_SI_ALB_TIR_016
KEGG pathway dom00290
Organism: Domibacillus sp. DTU_2020_1001157_1_SI_ALB_TIR_016 (Prokaryotes > Bacteria > Bacilli > Domibacillus)
Projected from a reference pathway through KEGG orthologs, so not all of it need apply to this organism.
Class: Metabolism > Amino acid metabolism

Valine/isoleucine biosynthesis, pyruvate => valine / 2-oxobutanoate => isoleucine (module M00019, complete in this genome)
1) Pyruvate => (S)-2-Acetolactate. (S)-2-Acetolactate + CO2 <=> 2 Pyruvate (R00226, EC 2.2.1.6). Catalysed by acetolactate synthase I/II/III large subunit: RRU94_05550, ilvB (RRU94_21645); acetolactate synthase I/III small subunit: ilvN (RRU94_21640).
2) (S)-2-Acetolactate <=> 3-Hydroxy-3-methyl-2-oxobutanoic acid (R05071, EC 1.1.1.86). Catalysed by ketol-acid reductoisomerase: ilvC (RRU94_21635).
3) 3-Hydroxy-3-methyl-2-oxobutanoic acid <=> (R)-2,3-Dihydroxy-3-methylbutanoate. (R)-2,3-Dihydroxy-3-methylbutanoate + NADP+ <=> 3-Hydroxy-3-methyl-2-oxobutanoic acid + NADPH + H+ (R04440, EC 1.1.1.86). Catalysed by ketol-acid reductoisomerase: ilvC.
  Alternative to steps 2-3: (S)-2-Acetolactate => (R)-2,3-Dihydroxy-3-methylbutanoate. (R)-2,3-Dihydroxy-3-methylbutanoate + NADP+ <=> (S)-2-Acetolactate + NADPH + H+ (R04439, EC 1.1.1.86). Catalysed by ketol-acid reductoisomerase: ilvC.
4) (R)-2,3-Dihydroxy-3-methylbutanoate => 3-Methyl-2-oxobutanoic acid. (R)-2,3-Dihydroxy-3-methylbutanoate <=> 3-Methyl-2-oxobutanoic acid + H2O (R04441, EC 4.2.1.9). Catalysed by dihydroxy-acid dehydratase: RRU94_04295, ilvD (RRU94_21650).
5) 3-Methyl-2-oxobutanoic acid => L-Valine. L-Valine + 2-Oxoglutarate <=> 3-Methyl-2-oxobutanoic acid + L-Glutamate (R01214, EC 2.6.1.42). Catalysed by branched-chain amino acid aminotransferase: RRU94_17345.
6) New starting compound: 2-Oxobutanoate => (S)-2-Aceto-2-hydroxybutanoate. Pyruvate + 2-Oxobutanoate <=> (S)-2-Aceto-2-hydroxybutanoate + CO2 (R08648, EC 2.2.1.6). Catalysed by acetolactate synthase I/II/III large subunit: RRU94_05550, ilvB; acetolactate synthase I/III small subunit: ilvN.
7) (S)-2-Aceto-2-hydroxybutanoate <=> (R)-3-Hydroxy-3-methyl-2-oxopentanoate (R05069, EC 1.1.1.86). Catalysed by ketol-acid reductoisomerase: ilvC.
8) (R)-3-Hydroxy-3-methyl-2-oxopentanoate <=> (R)-2,3-Dihydroxy-3-methylpentanoate. (R)-2,3-Dihydroxy-3-methylpentanoate + NADP+ <=> (R)-3-Hydroxy-3-methyl-2-oxopentanoate + NADPH + H+ (R05068, EC 1.1.1.86). Catalysed by ketol-acid reductoisomerase: ilvC.
9) (R)-2,3-Dihydroxy-3-methylpentanoate => (S)-3-Methyl-2-oxopentanoic acid. (R)-2,3-Dihydroxy-3-methylpentanoate <=> (S)-3-Methyl-2-oxopentanoic acid + H2O (R05070, EC 4.2.1.9). Catalysed by dihydroxy-acid dehydratase: RRU94_04295, ilvD.
10) (S)-3-Methyl-2-oxopentanoic acid => L-Isoleucine. L-Isoleucine + 2-Oxoglutarate <=> (S)-3-Methyl-2-oxopentanoic acid + L-Glutamate (R02199, EC 2.6.1.42). Catalysed by branched-chain amino acid aminotransferase: RRU94_17345.

Leucine biosynthesis, 2-oxoisovalerate => 2-oxoisocaproate (module M00432, complete in this genome)
1) 3-Methyl-2-oxobutanoic acid + Acetyl-CoA => alpha-Isopropylmalate. alpha-Isopropylmalate + CoA <=> Acetyl-CoA + 3-Methyl-2-oxobutanoic acid + H2O (R01213, EC 2.3.3.13). Catalysed by 2-isopropylmalate synthase: RRU94_12030.
2) alpha-Isopropylmalate <=> (2R,3S)-3-Isopropylmalate. alpha-Isopropylmalate <=> 2-Isopropylmaleate + H2O (R03968, EC 4.2.1.33). Catalysed by 3-isopropylmalate/(R)-2-methylmalate dehydratase large subunit: leuC (RRU94_01800), leuC (RRU94_21625); 3-isopropylmalate/(R)-2-methylmalate dehydratase small subunit: leuD (RRU94_01805), leuD (RRU94_21620). Then: (2R,3S)-3-Isopropylmalate <=> 2-Isopropylmaleate + H2O (R04001, EC 4.2.1.33). Catalysed by 3-isopropylmalate/(R)-2-methylmalate dehydratase large subunit: leuC; 3-isopropylmalate/(R)-2-methylmalate dehydratase small subunit: leuD.
3) (2R,3S)-3-Isopropylmalate => 4-Methyl-2-oxopentanoate. (2R,3S)-3-Isopropylmalate + NAD+ <=> (2S)-2-Isopropyl-3-oxosuccinate + NADH + H+ (R04426, EC 1.1.1.85). Catalysed by 3-isopropylmalate dehydrogenase: RRU94_16790, RRU94_16850, leuB (RRU94_21630). Then: 4-Methyl-2-oxopentanoate + CO2 <=> (2S)-2-Isopropyl-3-oxosuccinate (R01652). Non-enzymatic.

Isoleucine biosynthesis, pyruvate => 2-oxobutanoate (module M00535, partly present)
1) Pyruvate => (R)-2-Methylmalate. Reaction R07399. No gene is listed for this step.
2) (R)-2-Methylmalate => 2-Methylmaleate. (R)-2-Methylmalate <=> 2-Methylmaleate + H2O (R03896, EC 4.2.1.35). Catalysed by 3-isopropylmalate/(R)-2-methylmalate dehydratase large subunit: leuC; 3-isopropylmalate/(R)-2-methylmalate dehydratase small subunit: leuD.
3) 2-Methylmaleate => D-erythro-3-Methylmalate. 2-Methylmaleate + H2O <=> D-erythro-3-Methylmalate (R03898, EC 4.2.1.35). Catalysed by 3-isopropylmalate/(R)-2-methylmalate dehydratase large subunit: leuC; 3-isopropylmalate/(R)-2-methylmalate dehydratase small subunit: leuD.
4) D-erythro-3-Methylmalate => 2-Oxobutanoate. 2-Oxobutanoate + CO2 + NADH + H+ <=> D-erythro-3-Methylmalate + NAD+ (R00994, EC 1.1.1.85). Catalysed by 3-isopropylmalate dehydrogenase: RRU94_16790, RRU94_16850, leuB.

Further reactions
  L-Threonine => 2-Oxobutanoate. L-Threonine <=> 2-Oxobutanoate + Ammonia (R00996, EC 4.3.1.19). Catalysed by threonine dehydratase: ilvA (RRU94_09630).
  L-Leucine <=> 4-Methyl-2-oxopentanoate. L-Leucine + 2-Oxoglutarate <=> 4-Methyl-2-oxopentanoate + L-Glutamate (R01090, EC 2.6.1.42). Catalysed by branched-chain amino acid aminotransferase: RRU94_17345.

Modules complete in this genome
  Valine/isoleucine biosynthesis, pyruvate => valine / 2-oxobutanoate => isoleucine (M00019)
  Isoleucine biosynthesis, threonine => 2-oxobutanoate => isoleucine (M00570)
  Leucine biosynthesis, 2-oxoisovalerate => 2-oxoisocaproate (M00432)
